A KEGG organism pathway
Organism: Paracoccidioides brasiliensis (Eukaryotes > Fungi > Ascomycetes > Eurotiomycetes)
Derived from the reference map by orthology, which does not show that the pathway is active here.

## Genes
* PADG_01499: uncharacterized protein [K11654; EC 5.6.2.-]
* PADG_01917: uncharacterized protein [K02326; EC 2.7.7.7]
* PADG_05709: histone acetyltransferase type B subunit 2 [K10752]
* PADG_01501: uncharacterized protein [K11643; EC 5.6.2.-]
* PADG_04450: histone deacetylase RPD3 [K06067; EC 3.5.1.98]
* PADG_11197: uncharacterized protein [K11648]
* PADG_07085: uncharacterized protein [K11649]
* PADG_01003: uncharacterized protein [K11650]
* PADG_11407: uncharacterized protein [K11665; EC 5.6.2.-]
* PADG_00179: uncharacterized protein [K11667]
* PADG_05915: uncharacterized protein [K05610; EC 3.4.19.12]
* PADG_06646: uncharacterized protein [K05610; EC 3.4.19.12]
* PADG_01646: RuvB-like helicase 1 [K04499; EC 5.6.2.4]
* PADG_08423: RuvB-like helicase 2 [K11338; EC 5.6.2.3]
* PADG_00177: uncharacterized protein [K11672]
* PADG_11081: uncharacterized protein [K11673]
* PADG_04097: uncharacterized protein [K11675]
* PADG_07000: uncharacterized protein [K11676]
* PADG_03839: uncharacterized protein [K11400]
* PADG_04285: uncharacterized protein [K11661; EC 5.6.2.-]
* PADG_08331: uncharacterized protein [K11324]
* PADG_02049: YEATS domain-containing protein YAF9 [K11341]
* PADG_05906: histone H2A [K11251]
* PADG_01225: uncharacterized protein [K11662]
* PADG_03742: uncharacterized protein [K11663]
* PADG_05767: histone acetyltransferase TRA1 [K08874]
* PADG_01640: uncharacterized protein [K11339]
* PADG_02804: uncharacterized protein [K11343]
* PADG_06274: uncharacterized protein [K11322]
* PADG_04147: uncharacterized protein [K11344]
* PADG_05400: histone acetyltransferase esa1 [K11304; EC 2.3.1.48]

Name of this pathway: ATP-dependent chromatin remodeling - Paracoccidioides brasiliensis
KEGG pathway pbn03082
Class: Genetic Information Processing > Chromosome
